L-phenylalanine biosynthesis in Streptomyces bathyalis

Class: Amino-acid biosynthesis. Proteins placed by automatic annotation (unreviewed entries).

Sub-pathway: phenylpyruvate from prephenate
Step 1 of 1: prephenate dehydratase (EC 4.2.1.51). Genes: pheA (G4Z16_15700, A0A7T1T742)
  prephenate + H(+) = 3-phenylpyruvate + CO2 + H2O [RHEA:21648]
